Fatty acid biosynthesis in Bifidobacterium tissieri

Class: Lipid metabolism. Proteins placed by automatic annotation (unreviewed entries).

Other members. Genes: acpP (BTIS_1801, A0A261FC25)
